L-leucine biosynthesis in Streptomyces scabiei 87.22

Class: Amino-acid biosynthesis. Proteins placed by automatic annotation (unreviewed entries).

Sub-pathway: L-leucine from 3-methyl-2-oxobutanoate
Step 1 of 4: 2-isopropylmalate synthase (EC 2.3.3.13). Genes: leuA (SCAB_61851, C9ZAQ8)
  3-methyl-2-oxobutanoate + acetyl-CoA + H2O = (2S)-2-isopropylmalate + CoA + H(+) [RHEA:21524]
Step 2 of 4: 3-isopropylmalate dehydratase (EC 4.2.1.33). Genes: leuD (SCAB_26601, C9Z555), leuC (SCAB_26611, C9Z556)
  (2R,3S)-3-isopropylmalate = (2S)-2-isopropylmalate [RHEA:32287]
Step 3 of 4: 3-isopropylmalate dehydrogenase (EC 1.1.1.85). Genes: leuB (SCAB_26951, C9Z589)
  (2R,3S)-3-isopropylmalate + NAD(+) = 4-methyl-2-oxopentanoate + CO2 + NADH [RHEA:32271]
Step 4 of 4: branched-chain-amino-acid transaminase (EC 2.6.1.42). Genes: SCAB_26941 (C9Z588)
  L-valine + 2-oxoglutarate = 3-methyl-2-oxobutanoate + L-glutamate [RHEA:24813]
  L-leucine + 2-oxoglutarate = 4-methyl-2-oxopentanoate + L-glutamate [RHEA:18321]
  L-isoleucine + 2-oxoglutarate = (S)-3-methyl-2-oxopentanoate + L-glutamate [RHEA:24801]
